Phosphatidylethanolamine biosynthesis in Malikia granosa

Class: Phospholipid metabolism. Proteins placed by automatic annotation (unreviewed entries).

Sub-pathway: phosphatidylethanolamine from CDP-diacylglycerol
Step 2 of 2: phosphatidylserine decarboxylase (EC 4.1.1.65). Genes: psd (C6P64_06450, A0A2S9K6C3)
  a 1,2-diacyl-sn-glycero-3-phospho-L-serine + H(+) = a 1,2-diacyl-sn-glycero-3-phosphoethanolamine + CO2 [RHEA:20828]

Not placed at a step:
Other members. Genes: psd (C6P64_08560, A0A2S9K571)
